# D-Amino acid metabolism - Micavibrio aeruginosavorus ARL-13
KEGG pathway mai00470
Organism: Micavibrio aeruginosavorus ARL-13 (Prokaryotes > Bacteria > Bdellovibrionota > Micavibrio)
Projected from a reference pathway through KEGG orthologs, so not all of it need apply to this organism.
Class: Metabolism > Metabolism of other amino acids

## Reactions
* D-Ornithine <=> 5-Amino-2-oxopentanoic acid. D-Ornithine + 2-Oxo acid <=> 5-Amino-2-oxopentanoic acid + D-Amino acid (R02459, EC 2.6.1.21). Catalysed by D-alanine transaminase: MICA_1280.
* D-Arginine <=> 5-Guanidino-2-oxopentanoate. D-Arginine + 2-Oxo acid <=> 5-Guanidino-2-oxopentanoate + D-Amino acid (R02924, EC 2.6.1.21). Catalysed by D-alanine transaminase: MICA_1280.
* L-Alanine <=> D-Alanine (R00401, EC 5.1.1.1). Catalysed by alanine racemase: alr (MICA_2300).
* D-Alanine <=> Pyruvate. D-Alanine + 2-Oxoglutarate <=> Pyruvate + D-Glutamate (R01148, EC 2.6.1.21). Catalysed by D-alanine transaminase: MICA_1280.
* D-Alanine => D-Alanyl-D-alanine. ATP + 2 D-Alanine <=> ADP + Orthophosphate + D-Alanyl-D-alanine (R01150, EC 6.3.2.4). Catalysed by D-alanine-D-alanine ligase: MICA_1897.
* D-Alanine <=> Pyruvate. D-Amino acid + Pyruvate <=> 2-Oxo acid + D-Alanine (R01344, EC 2.6.1.21). Catalysed by D-alanine transaminase: MICA_1280.
* D-Glutamate => UDP-N-acetylmuramoyl-L-alanyl-D-glutamate. ATP + UDP-N-acetylmuramoyl-L-alanine + D-Glutamate <=> ADP + Orthophosphate + UDP-N-acetylmuramoyl-L-alanyl-D-glutamate (R02783, EC 6.3.2.9). Catalysed by UDP-N-acetylmuramoylalanine--D-glutamate ligase: murD (MICA_1902).
* D-Phenylalanine <=> Phenylpyruvate. D-Phenylalanine + 2-Oxoglutarate <=> Phenylpyruvate + D-Glutamate (R01582, EC 2.6.1.21). Catalysed by D-alanine transaminase: MICA_1280.
* LL-2,6-Diaminoheptanedioate <=> meso-2,6-Diaminoheptanedioate (R02735, EC 5.1.1.7). Catalysed by diaminopimelate epimerase: dapF (MICA_1511).
* meso-2,6-Diaminoheptanedioate => L-Lysine. meso-2,6-Diaminoheptanedioate <=> L-Lysine + CO2 (R00451, EC 4.1.1.20). Catalysed by diaminopimelate decarboxylase: MICA_1231, lysA (MICA_1444).
* D-Lysine => 6-Amino-2-oxohexanoate. D-Lysine + 2-Oxo acid <=> 6-Amino-2-oxohexanoate + D-Amino acid (R02851, EC 2.6.1.21). Catalysed by D-alanine transaminase: MICA_1280.
